Organism: Candidatus Enterovibrio escicola. Proteins placed by automatic annotation (unreviewed entries).

Member: cellulose synthase (UDP-forming) (EC 2.4.1.12). Genes: BTN49_3190 (A0A2A5SZJ1)
  [(1->4)-beta-D-glucosyl](n) + UDP-alpha-D-glucose = [(1->4)-beta-D-glucosyl](n+1) + UDP + H(+) [RHEA:19929]
Other members. Genes: BTN49_3189 (A0A2A5SZE9)

Pathway: bacterial cellulose biosynthesis (glycan metabolism) in Candidatus Enterovibrio escicola.
